1-deoxy-D-xylulose 5-phosphate biosynthesis in Commensalibacter melissae

Class: Metabolic intermediate biosynthesis. Proteins placed by automatic annotation (unreviewed entries).

Sub-pathway: 1-deoxy-D-xylulose 5-phosphate from D-glyceraldehyde 3-phosphate and pyruvate
Step 1 of 1: 1-deoxy-D-xylulose-5-phosphate synthase (EC 2.2.1.7). Genes: dxs (DK869_03320, A0A318MZQ3)
  D-glyceraldehyde 3-phosphate + pyruvate + H(+) = 1-deoxy-D-xylulose 5-phosphate + CO2 [RHEA:12605]
